Glycolysis in Mesoplasma melaleucae

Class: Carbohydrate degradation. Proteins placed by automatic annotation (unreviewed entries).

Sub-pathway: D-glyceraldehyde 3-phosphate and glycerone phosphate from D-glucose
Step 2 of 4: glucose-6-phosphate isomerase (EC 5.3.1.9). Genes: pgi (EMELA_v1c02730, A0A2K8NWB9)
  alpha-D-glucose 6-phosphate = beta-D-fructose 6-phosphate [RHEA:11816]
Step 3 of 4: 6-phosphofructokinase (EC 2.7.1.11). Genes: pfkA (EMELA_v1c02010, A0A2K8NW45)
  beta-D-fructose 6-phosphate + ATP = beta-D-fructose 1,6-bisphosphate + ADP + H(+) [RHEA:16109]

Sub-pathway: D-glyceraldehyde 3-phosphate from glycerone phosphate
Step 1 of 1: triose-phosphate isomerase (EC 5.3.1.1). Genes: tpiA (EMELA_v1c07040, A0A2K8NWH8)
  D-glyceraldehyde 3-phosphate = dihydroxyacetone phosphate [RHEA:18585]

Sub-pathway: pyruvate from D-glyceraldehyde 3-phosphate
Step 2 of 5: phosphoglycerate kinase (EC 2.7.2.3). Genes: pgk (EMELA_v1c07810, A0A2K8NYK4)
  (2R)-3-phosphoglycerate + ATP = (2R)-3-phospho-glyceroyl phosphate + ADP [RHEA:14801]
Step 3 of 5: phosphoglycerate mutase (2,3-diphosphoglycerate-dependent) (EC 5.4.2.11); phosphoglycerate mutase (2,3-diphosphoglycerate-independent) (EC 5.4.2.12). Genes: gpm (EMELA_v1c07020, A0A2K8NZY7)
  (2R)-2-phosphoglycerate = (2R)-3-phosphoglycerate [RHEA:15901]
Step 4 of 5: phosphopyruvate hydratase (EC 4.2.1.11). Genes: eno (EMELA_v1c06620, A0A2K8NWG9)
  (2R)-2-phosphoglycerate = phosphoenolpyruvate + H2O [RHEA:10164]
Step 5 of 5: pyruvate kinase (EC 2.7.1.40). Genes: pyk (EMELA_v1c02020, A0A2K8NVH9)
  pyruvate + ATP = phosphoenolpyruvate + ADP + H(+) [RHEA:18157]
